Carbohydrate metabolism > starch metabolism > granule initiation > initiation factor (PTST2)
Asparagus officinalis, MapMan bin assignment (PLAZA 5.0)

Identifier: 3.2.1.1
Parent bin: Carbohydrate metabolism > starch metabolism > granule initiation

Genes assigned to this bin (2):
- evm.TU.AsparagusV1_07.3574.V1.1
- evm.TU.AsparagusV1_03.1512.V1.1
